One subsystem of EMBL GEMs Coriobacterium glomerans PW2, a genome-scale metabolic model of Coriobacterium glomerans PW2: 3 reactions and 5 genes.
The model file names no subsystems; reactions are grouped by the subsystem or pathway that their identifiers have in BiGG, VMH, KEGG or MetaCyc, so a group may be only a fragment of its pathway.

1. D Fructose 1 phosphate D glyceraldehyde 3 phosphate lyase, EC 4.1.2.13
   D-Fructose 1-phosphate ⇌ Dihydroxyacetone phosphate + D-Glyceraldehyde  (cytosol)
   Genes: WP_013708469.1 or WP_013709398.1

2. L-rhamnose transport via proton symport
   H+ [extracellular space] + L-Rhamnose [extracellular space] → H+ [cytosol] + L-Rhamnose [cytosol]
   Genes: WP_013708405.1

3. D sorbitol dehydrogenase  D fructose producing, EC 1.1.1.15
   NAD+ + D-Sorbitol → D-Fructose + H+ + NADH  (cytosol)
   Genes: WP_013708278.1 or WP_013709335.1

Genes: WP_013708469.1, WP_013709398.1, WP_013708405.1, WP_013708278.1, WP_013709335.1

Subsystem: Fructose and mannose metabolism